Organism: Mus musculus (translated from human by orthology)
Evidence: text mining, prediction, high-throughput screens or automatic expansion of pathway diagrams; not curated as such by hand

Text-mined or predicted regulation:
1. Atf4 (Cyclic AMP-dependent transcription factor ATF-4) induces transcription of [this gene product] [GEREDB; PMID 17434604]
2. Fosb (Protein FosB) induces transcription of [this gene product] [GEREDB; PMID 17434604]
3. Kat7 (Histone acetyltransferase KAT7) induces transcription of [this gene product] [ExTRI; PMID 22375010]
4. Transcription factors without a cited paper, each regulates transcription of [this gene product]: Cebpa, Ctcf, E2f1, Fos, Gata3, Stat1, Znf263 [PAZAR, DoRothEA confidence D]; Clock, Tp73 [ReMap, DoRothEA confidence D]; Tfap2c [JASPAR, PAZAR, DoRothEA confidence C]

Target: Drd2
Identifier: P61168
Protein name: Dopamine receptor D2